Pathway: Sulfur relay system - Ferrovum myxofaciens
KEGG pathway fmy04122
Organism: Ferrovum myxofaciens (Prokaryotes > Bacteria > Betaproteobacteria > Ferrovum)
Projected from a reference pathway through KEGG orthologs, so not all of it need apply to this organism.
Class: Genetic Information Processing > Folding, sorting and degradation

[Interactions and regulation (reference wiring, genes placed by orthology)]
HO273_13130 [iscS] activates HO273_02710 [tusA]/HO273_03850 [tusA].
HO273_13130 [iscS] activates HO273_12390 [moeB].

[Genes]
HO273_13130: aminotransferase class V-fold PLP-dependent enzyme [K04487; EC 2.8.1.7]
HO273_02710: sulfurtransferase TusA family protein [K04085; EC 2.8.1.-]
HO273_03850: sulfurtransferase TusA family protein [K04085; EC 2.8.1.-]
mnmA (HO273_06045): tRNA 2-thiouridine(34) synthase MnmA [K00566; EC 2.8.1.13]
moaE (HO273_05875): molybdopterin synthase catalytic subunit MoaE [K03635; EC 2.8.1.12]
moaA (HO273_05815): GTP 3',8-cyclase MoaA [K03639; EC 4.1.99.22]
HO273_12390: HesA/MoeB/ThiF family protein [K21029; EC 2.7.7.80]
moaC (HO273_05880): cyclic pyranopterin monophosphate synthase MoaC [K03637; EC 4.6.1.17]
mog (HO273_05820): molybdopterin adenylyltransferase [K03831; EC 2.7.7.75]
thiS (HO273_07845): sulfur carrier protein ThiS [K03154]
